One subsystem of EMBL GEMs Fervidicola ferrireducens Y170, a genome-scale metabolic model of Fervidicola ferrireducens Y170: 16 reactions and 22 genes.
The model file names no subsystems; reactions are grouped by the subsystem or pathway that their identifiers have in BiGG, VMH, KEGG or MetaCyc, so a group may be only a fragment of its pathway.

1. 3-deoxy-D-arabino-heptulosonate 7-phosphate synthetase, EC 2.5.1.54
   D-Erythrose 4-phosphate + H2O + Phosphoenolpyruvate → 2-Dehydro-3-deoxy-D-arabino-heptonate 7-phosphate + Phosphate  (cytosol)
   Genes: WP_066352514.1

2. 3-dehydroquinate synthase, EC 4.2.3.4
   2-Dehydro-3-deoxy-D-arabino-heptonate 7-phosphate → 3-Dehydroquinate + Phosphate  (cytosol)
   Genes: WP_083515039.1

3. 3-dehydroquinate dehydratase, irreversible, EC 4.2.1.10
   3-Dehydroquinate → 3-Dehydroshikimate + H2O  (cytosol)
   Genes: WP_066352504.1

4. Shikimate dehydrogenase, EC 1.1.1.282
   3-Dehydroshikimate + H+ + NADPH ⇌ NADP+ + Shikimate  (cytosol)
   Genes: WP_066352509.1

5. Shikimate kinase, EC 2.7.1.71
   ATP + Shikimate → ADP + H+ + Shikimate 5-phosphate  (cytosol)

6. 3-phosphoshikimate 1-carboxyvinyltransferase, EC 2.5.1.19
   Phosphoenolpyruvate + Shikimate 5-phosphate ⇌ 5-O-(1-Carboxyvinyl)-3-phosphoshikimate + Phosphate  (cytosol)
   Genes: WP_066352511.1

7. Chorismate synthase, EC 4.2.3.5
   5-O-(1-Carboxyvinyl)-3-phosphoshikimate → Chorismate + Phosphate  (cytosol)
   Genes: WP_066352508.1

8. Chorismate mutase, EC 5.4.99.5
   Chorismate → Prephenate  (cytosol)
   Genes: WP_066352004.1 or WP_066352502.1 or WP_066352514.1 or WP_083515040.1

9. Prephenate dehydrogenase, EC 1.3.1.12
   NAD+ + Prephenate → 3-(4-Hydroxyphenyl)pyruvate + CO2 + NADH  (cytosol)
   Genes: WP_066352511.1 or WP_066352512.1

10. Indolepyruvate ferredoxin oxidoreductase (hydroxyphenylpyvurate)
   3-(4-Hydroxyphenyl)pyruvate + CoA + Ferredoxin (oxidized form 4:2) ⇌ CO2 + H+ + 4 Hydroxyphenylacetyl CoA C29H42N7O18P3S + Ferredoxin (reduced form 4:2)  (cytosol)
   Genes: (WP_066350737.1 and WP_066350739.1) or (WP_066351316.1 and WP_066351318.1 and WP_066351323.1 and WP_066351325.1)

11. Indolepyruvate ferredoxin oxidoreductase (phenylpyvurate)
   CoA + Phenylpyruvate + Ferredoxin (oxidized form 4:2) ⇌ CO2 + H+ + Phenylacetyl-CoA + Ferredoxin (reduced form 4:2)  (cytosol)
   Genes: (WP_066350737.1 and WP_066350739.1) or (WP_066351316.1 and WP_066351318.1 and WP_066351323.1 and WP_066351325.1)

12. Indolepyruvate ferredoxin oxidoreductase
   CoA + Indolepyruvate + Ferredoxin (oxidized form 4:2) ⇌ CO2 + H+ + Ferredoxin (reduced form 4:2) + S-2-(indol-3-yl)acetyl-CoA  (cytosol)
   Genes: (WP_066350737.1 and WP_066350739.1) or (WP_066351316.1 and WP_066351318.1 and WP_066351323.1 and WP_066351325.1)

13. Tyrosine transaminase, EC 2.6.1.1, 2.6.1.5, 2.6.1.57
   2-Oxoglutarate + L-Tyrosine ⇌ 3-(4-Hydroxyphenyl)pyruvate + L-Glutamate  (cytosol)
   Genes: WP_066354584.1 or WP_083514973.1 or WP_083515054.1 or WP_083515152.1

14. Phenylalanine transaminase, EC 2.6.1.9
   2-Oxoglutarate + L-Phenylalanine ⇌ L-Glutamate + Phenylpyruvate  (cytosol)
   Genes: WP_066353667.1 or WP_066354584.1 or WP_083514973.1 or WP_083515054.1 or WP_083515152.1

15. Prephenate dehydratase, EC 4.2.1.91
   H+ + Prephenate → CO2 + H2O + Phenylpyruvate  (cytosol)
   Genes: WP_083515040.1

16. Tryptophanase (L-tryptophan), EC 4.1.99.1
   H2O + L-Tryptophan ⇌ Indole + Ammonium + Pyruvate  (cytosol)
   Genes: WP_066354971.1

Subsystem: Tyrosine, Tryptophan, and Phenylalanine Metabolism